Organism: Manihot esculenta

Inferred computationally, by protein orthology, from the curated rice pathway; names of forms and residue numbers follow that pathway's proteins.

Steps (the source gives no order; links and order are inferred where one step's product is used by another):

(1) Expression of CRL6
Outputs: LOC110603595
Takes place in: nucleoplasm
Followed by: step 2

(2) Expression of IAA6
Outputs: Homologues of OsIAA18 - Auxin-responsive Aux/IAA gene family member (LOC_OS05G44810)
Takes place in: nucleoplasm
Positive regulators: LOC110603595
Where:
  Homologues of OsIAA18 - Auxin-responsive Aux/IAA gene family member (LOC_OS05G44810) = any of LOC110626984, LOC110613774

(3) Expression of FSM
Outputs: LOC110629131
Takes place in: nucleoplasm

Genes (4): LOC110603595, LOC110613774, LOC110626984, LOC110629131

These steps make up the pathway: Crown root development
Plant Reactome R-MES-9030680

Part of: Root structure development